Cell wall organisation > hemicellulose > xyloglucan > modification and degradation > alpha-L-fucosidase (FXG)
Coffea canephora, MapMan bin assignment (PLAZA 5.0)

Identifier: 21.2.1.2.7
Parent bin: Cell wall organisation > hemicellulose > xyloglucan > modification and degradation

Genes assigned to this bin (1):
- Cc11_g15880
